Organism: Oryza brachyantha
Source: MapMan bin assignment (PLAZA 5.0)

Genes assigned to this bin (1):
- OB02G24020

MapMan bin: RNA processing > organelle machinery > ribonuclease activities > endoribonuclease (MNU)
Identifier: 16.11.1.7
Parent bin: RNA processing > organelle machinery > ribonuclease activities
